UDP-N-acetyl-alpha-D-glucosamine biosynthesis in Thermanaerosceptrum fracticalcis

Class: Nucleotide-sugar biosynthesis. Proteins placed by automatic annotation (unreviewed entries).

Sub-pathway: UDP-N-acetyl-alpha-D-glucosamine from N-acetyl-alpha-D-glucosamine 1-phosphate
Step 1 of 1: UDP-N-acetylglucosamine diphosphorylase (EC 2.7.7.23); glucosamine-1-phosphate N-acetyltransferase (EC 2.3.1.157). Genes: glmU (BR63_14345, A0A7G6E5L2)
  N-acetyl-alpha-D-glucosamine 1-phosphate + UTP + H(+) = UDP-N-acetyl-alpha-D-glucosamine + diphosphate [RHEA:13509]
  alpha-D-glucosamine 1-phosphate + acetyl-CoA = N-acetyl-alpha-D-glucosamine 1-phosphate + CoA + H(+) [RHEA:13725]
